Organism: Micromonospora carbonacea. Proteins placed by automatic annotation (unreviewed entries).

Sub-pathway: 5-aminolevulinate from L-glutamyl-tRNA(Glu)
Step 1 of 2: glutamyl-tRNA reductase (EC 1.2.1.70). Genes: hemA (GA0070563_101347, A0A1C4U911)
  (S)-4-amino-5-oxopentanoate + tRNA(Glu) + NADP(+) = L-glutamyl-tRNA(Glu) + NADPH + H(+) [RHEA:12344]
Step 2 of 2: glutamate-1-semialdehyde 2,1-aminomutase (EC 5.4.3.8). Genes: hemL (GA0070563_107112, A0A1C4Z017)
  (S)-4-amino-5-oxopentanoate = 5-aminolevulinate [RHEA:14265]

Sub-pathway: coproporphyrinogen-III from 5-aminolevulinate
Step 1 of 4: porphobilinogen synthase (EC 4.2.1.24). Genes: GA0070563_101350 (A0A1C4U984)
  2 5-aminolevulinate = porphobilinogen + 2 H2O + H(+) [RHEA:24064]
Step 4 of 4: uroporphyrinogen decarboxylase (EC 4.1.1.37). Genes: hemE (GA0070563_103498, A0A1C4WNA0)
  uroporphyrinogen III + 4 H(+) = coproporphyrinogen III + 4 CO2 [RHEA:19865]

Pathway: protoporphyrin-IX biosynthesis (porphyrin-containing compound metabolism) in Micromonospora carbonacea.
